Chloroalkane and chloroalkene degradation - Mycoplasma miroungigenitalium
KEGG pathway mmir00625
Organism: Mycoplasma miroungigenitalium (Prokaryotes > Bacteria > Mycoplasmatota > Mycoplasma)
Projected from a reference pathway through KEGG orthologs, so not all of it need apply to this organism.
Class: Metabolism > Xenobiotics biodegradation and metabolism

[Reactions]
  Chloroacetaldehyde => Chloroacetic acid. Chloroacetaldehyde + NAD+ + H2O <=> Chloroacetic acid + NADH + H+ (R05286, EC 1.2.1.3). Catalysed by aldehyde dehydrogenase (NAD+): HLA87_01410.
  trans-3-Chloro-2-propene-1-ol => trans-3-Chloroallyl aldehyde. trans-3-Chloro-2-propene-1-ol + NAD+ <=> trans-3-Chloroallyl aldehyde + NADH + H+ (R05233, EC 1.1.1.1). Catalysed by alcohol dehydrogenase, propanol-preferring: HLA87_02715.
  trans-3-Chloroallyl aldehyde => trans-3-Chloroacrylic acid. trans-3-Chloroallyl aldehyde + H2O <=> trans-3-Chloroacrylic acid + 2 H+ (R05237, EC 1.2.1.3). Catalysed by aldehyde dehydrogenase (NAD+): HLA87_01410.
  cis-3-Chloro-2-propene-1-ol => cis-3-Chloroallyl aldehyde. cis-3-Chloro-2-propene-1-ol + NAD+ <=> cis-3-Chloroallyl aldehyde + NADH + H+ (R05234, EC 1.1.1.1). Catalysed by alcohol dehydrogenase, propanol-preferring: HLA87_02715.
  cis-3-Chloroallyl aldehyde => cis-3-Chloroacrylic acid. cis-3-Chloroallyl aldehyde + H2O <=> cis-3-Chloroacrylic acid + 2 H+ (R05238, EC 1.2.1.3). Catalysed by aldehyde dehydrogenase (NAD+): HLA87_01410.
